Glycerolipid metabolism - Puccinia triticina (wheat leaf rust)
KEGG pathway ptrc00561
Organism: Puccinia triticina (wheat leaf rust) (Eukaryotes > Fungi > Basidiomycetes > Pucciniomycetes)
Projected from a reference pathway through KEGG orthologs, so not all of it need apply to this organism.
Class: Metabolism > Lipid metabolism

## Acylglycerol degradation (module M00098, complete in this genome)
Step 1: Triacylglycerol => 1,2-Diacyl-sn-glycerol. Triacylglycerol + H2O <=> 1,2-Diacyl-sn-glycerol + Fatty acid (R02250, EC 3.1.1.3). Catalysed by triacylglycerol lipase: PtA15_10A486, PtA15_13A332; lipase ATG15: PtA15_8A369.
Step 2: 1,2-Diacyl-sn-glycerol => 1-Acylglycerol. 1,2-Diacyl-sn-glycerol + H2O <=> 1-Acylglycerol + Fatty acid (R02687, EC 3.1.1.3). Catalysed by triacylglycerol lipase: PtA15_10A486, PtA15_13A332; lipase ATG15: PtA15_8A369.
Step 3: 1-Acylglycerol => Glycerol. 1-Acylglycerol + H2O <=> Glycerol + Fatty acid (R01351, EC 3.1.1.23). Catalysed by acylglycerol lipase: PtA15_13A347, PtA15_5A460.

## Triacylglycerol biosynthesis (module M00089, partly present)
Step 1: sn-Glycerol 3-phosphate => 1-Acyl-sn-glycerol 3-phosphate. sn-Glycerol 3-phosphate + Acyl-CoA <=> 1-Acyl-sn-glycerol 3-phosphate + CoA (R00851, EC 2.3.1.15). Catalysed by glycerol-3-phosphate O-acyltransferase / dihydroxyacetone phosphate acyltransferase: PtA15_11A246, PtA15_11A352, PtA15_6A892.
Step 2: 1-Acyl-sn-glycerol 3-phosphate => Phosphatidate. Phosphatidate + CoA <=> 1-Acyl-sn-glycerol 3-phosphate + Acyl-CoA (R02241, EC 2.3.1.51). Catalysed by lysophosphatidate acyltransferase: PtA15_18A135; lysophospholipid acyltransferase: PtA15_4A40.
Step 3: Phosphatidate => 1,2-Diacyl-sn-glycerol. Phosphatidate + H2O <=> 1,2-Diacyl-sn-glycerol + Orthophosphate (R02239, EC 3.1.3.4). Catalysed by phosphatidate phosphatase LPIN: PtA15_6A571; diacylglycerol diphosphate phosphatase / phosphatidate phosphatase: PtA15_2A608, PtA15_9A37.
Step 4: 1,2-Diacyl-sn-glycerol => Triacylglycerol. Reaction R02251. No gene is listed for this step.

## Further reactions
* sn-Glycerol 3-phosphate => Glycerol. sn-Glycerol 3-phosphate + H2O <=> Glycerol + Orthophosphate (R00841, EC 3.1.3.21). Catalysed by (DL)-glycerol-3-phosphatase: PtA15_2A36.
* Glycerol => sn-Glycerol 3-phosphate. ATP + Glycerol <=> ADP + sn-Glycerol 3-phosphate (R00847, EC 2.7.1.30). Catalysed by glycerol kinase: PtA15_9A570.
* 1-Acylglycerol => 1,2-Diacyl-sn-glycerol. Acyl-CoA + 1-Acylglycerol <=> CoA + 1,2-Diacyl-sn-glycerol (R03755, EC 2.3.1.22). Catalysed by 2-acylglycerol O-acyltransferase 2: PtA15_1A964.
* Digalactosyl-diacylglycerol => 1,2-Diacyl-3-beta-D-galactosyl-sn-glycerol. Digalactosyl-diacylglycerol + H2O <=> 1,2-Diacyl-3-beta-D-galactosyl-sn-glycerol + D-Galactose (R04470, EC 3.2.1.22). Catalysed by alpha-galactosidase: PtA15_10A650, PtA15_10A666, PtA15_11A33, PtA15_13A420, PtA15_3A75.
* 1,2-Diacyl-sn-glycerol => Triacylglycerol. Phospholipid + 1,2-Diacyl-sn-glycerol <=> Lysophospholipid + Triacylglycerol (R05333, EC 2.3.1.158). Catalysed by phospholipid:diacylglycerol acyltransferase: PtA15_4A107.
* 1-Acylglycerol => 1,2-Diacyl-sn-glycerol. 2,3-Dehydroacyl-CoA + 1-Acylglycerol <=> CoA + 1,2-Diacyl-sn-glycerol (R03756, EC 2.3.1.22). Catalysed by 2-acylglycerol O-acyltransferase 2: PtA15_1A964.
* Glycerone => Glycerone phosphate. ATP + Glycerone <=> ADP + Glycerone phosphate (R01011, EC 2.7.1.29). Catalysed by triose/dihydroxyacetone kinase / FAD-AMP lyase (cyclizing): PtA15_4A867.
* D-Glyceraldehyde <=> D-Glycerate. D-Glyceraldehyde + NAD+ + H2O <=> D-Glycerate + NADH + H+ (R01752, EC 1.2.1.3). Catalysed by aldehyde dehydrogenase (NAD+): PtA15_2A102, PtA15_2A104, PtA15_5A532; aldehyde dehydrogenase family 7 member A1: PtA15_1A415.
* D-Glycerate => 3-Phospho-D-glycerate. ATP + D-Glycerate <=> ADP + 3-Phospho-D-glycerate (R01514, EC 2.7.1.31). Catalysed by D-glycerate 3-kinase: PtA15_18A177.

## Modules complete in this genome
* Acylglycerol degradation (M00098)
